Ribosome 30S subunit in Pseudazoarcus pumilus SY39

Genome GCF_002872475.1 (Betaproteobacteria); 21 of 21 orthologous groups present.

- RpsA, Ribosomal protein S1 (COG0539): C0099_RS06325 (WP_199797660.1, 567 aa)
- RpsB, Ribosomal protein S2 (COG0052): C0099_RS07440 (WP_102246847.1, 254 aa)
- RpsC, Ribosomal protein S3 (COG0092): C0099_RS03020 (WP_102246076.1, 278 aa)
- RpsD, Ribosomal protein S4 or related protein (COG0522): C0099_RS03115 (WP_102246095.1, 209 aa)
- RpsE, Ribosomal protein S5 (COG0098): C0099_RS03075 (WP_102246087.1, 174 aa)
- RpsF, Ribosomal protein S6 (COG0360): C0099_RS03340 (WP_102246134.1, 130 aa)
- RpsG, Ribosomal protein S7 (COG0049): C0099_RS02970 (WP_102246067.1, 156 aa)
- RpsH, Ribosomal protein S8 (COG0096): C0099_RS03060 (WP_102246084.1, 131 aa)
- RpsI, Ribosomal protein S9 (COG0103): C0099_RS07065 (WP_102246785.1, 130 aa)
- RpsJ, Ribosomal protein S10 (COG0051): C0099_RS02985 (WP_102246069.1, 103 aa)
- RpsK, Ribosomal protein S11 (COG0100): C0099_RS03110 (WP_102246094.1, 129 aa)
- RpsL, Ribosomal protein S12 (COG0048): C0099_RS02965 (WP_102246066.1, 125 aa)
- RpsM, Ribosomal protein S13 (COG0099): C0099_RS03105 (WP_102246093.1, 121 aa)
- RpsN, Ribosomal protein S14 (COG0199): C0099_RS03055 (WP_102246083.1, 101 aa)
- RpsO, Ribosomal protein S15P/S13E (COG0184): C0099_RS07595 (WP_102246876.1, 89 aa)
- RpsP, Ribosomal protein S16 (COG0228): C0099_RS05445 (WP_102246502.1, 82 aa)
- RpsQ, Ribosomal protein S17 (COG0186): C0099_RS03035 (WP_102246079.1, 88 aa)
- RpsR, Ribosomal protein S18 (COG0238): C0099_RS03350 (WP_102246136.1, 91 aa)
- RpsS, Ribosomal protein S19 (COG0185): C0099_RS03010 (WP_102246074.1, 91 aa)
- RpsT, Ribosomal protein S20 (COG0268): C0099_RS11550 (WP_102247553.1, 88 aa)
- RpsU, Ribosomal protein S21 (COG0828): C0099_RS04490 (WP_102246334.1, 70 aa)
